Organism: Rattus norvegicus (translated from human by orthology)
Modification: phosphorylation
Evidence: text mining, prediction, high-throughput screens or automatic expansion of pathway diagrams; not curated as such by hand; the effect may be indirect

Proteins and sites reported downstream:
- Pxn: Tyr118 [REACH; PMID 22266115]

Upstream protein: A0A8I6A2Z2